Organism: Oryza punctata
Source: OpunctataCyc enzyme list, placed on PMN pathways by enzyme name (computationally predicted pathway/genome database)

Reaction steps:
1. 3-(4-hydroxyphenyl)pyruvate + dioxygen => CO2 + homogentisate (EC 1.13.11.27)
   enzyme: 4-hydroxyphenylpyruvate dioxygenase, encoded by OPUNC02G04360
2. H+ + homogentisate + phytyl diphosphate => 2-methyl-6-phytyl-1,4-benzoquinol + CO2 + diphosphate (EC 2.5.1.115)
   enzyme: homogentisate phytyltransferase, encoded by OPUNC06G21180, OPUNC07G18640
3. S-adenosyl-L-methionine + 2-methyl-6-phytyl-1,4-benzoquinol => H+ + 2,3-dimethyl-6-phytyl-1,4-benzoquinol + S-adenosyl-L-homocysteine (EC 2.1.1.295)
   enzyme: 2-methyl-6-phytyl-1,4-benzoquinone methyltransferase, encoded by OPUNC12G17010, OPUNC07G04830
4. 2,3-dimethyl-6-phytyl-1,4-benzoquinol => γ-tocopherol (EC 5.5.1.24)
   enzyme: gamma-tocopherol cyclase, encoded by OPUNC02G10850
5. S-adenosyl-L-methionine + γ-tocopherol => H+ + S-adenosyl-L-homocysteine + α-tocopherol (EC 2.1.1.95)
   enzyme: gamma-tocopherol methyltransferase, encoded by OPUNC10G17520, OPUNC02G26780, OPUNC12G04690, OPUNC03G18270, OPUNC04G19860, OPUNC08G01330
6. 2-methyl-6-phytyl-1,4-benzoquinol => δ-tocopherol (EC 5.5.1.24)
   enzyme: delta-tocopherol cyclase, encoded by OPUNC02G10850
   follows step 2
7. S-adenosyl-L-methionine + δ-tocopherol => H+ + β-tocopherol + S-adenosyl-L-homocysteine (EC 2.1.1.95)
   enzyme: delta-tocopherol methyltransferase, encoded by OPUNC10G17520, OPUNC02G26780, OPUNC12G04690, OPUNC03G18270, OPUNC04G19860, OPUNC08G01330

Genes (12): OPUNC02G04360, OPUNC06G21180, OPUNC07G18640, OPUNC12G17010, OPUNC07G04830, OPUNC02G10850, OPUNC10G17520, OPUNC02G26780, OPUNC12G04690, OPUNC03G18270, OPUNC04G19860, OPUNC08G01330

This is the pathway vitamin E biosynthesis (tocopherols)

Identifier: PWY-1422
Synonyms: tocopherol biosynthesis
Pathway class: Vitamin Biosynthesis; Quinol and Quinone Biosynthesis
Evidence in the reference record: computational

Summary (from the reference record of this pathway):
Vitamin E refers to a collection of tocopherols including alpha-, beta-, gamma-, and delta-tocopherols which differ only in the number and position of methyl groups on the chromanol ring. Tocopherols are essential dietary components for humans and animals and act primarily as antioxidants. As for plants, they are proposed to be involved in the protection of chloroplast lipids and chlorophylls against oxidative damages. Alpha-tocopherol has been shown with the highest vitamin E activity. Tocopherols are synthesized only by photosynthetic organisms. Genes of all the pathway enzymes have been cloned from Arabidopsis.
